Fatty acid biosynthesis in Trachymyrmex septentrionalis

Class: Lipid metabolism. Proteins placed by automatic annotation (unreviewed entries).

Member: 3-hydroxyacyl-[acyl-carrier-protein] dehydratase (EC 4.2.1.59); 3-oxoacyl-[acyl-carrier-protein] reductase (EC 1.1.1.100); beta-ketoacyl-[acyl-carrier-protein] synthase I (EC 2.3.1.41); enoyl-[acyl-carrier-protein] reductase (NADPH, Re-specific) (EC 1.3.1.39); enoyl-[acyl-carrier-protein] reductase (EC 1.3.1.104); oleoyl-[acyl-carrier-protein] hydrolase (EC 3.1.2.14); [acyl-carrier-protein] S-acetyltransferase (EC 2.3.1.38). Genes: ALC56_13606 (A0A195EVF8)
  a (3R)-hydroxyacyl-[ACP] = a (2E)-enoyl-[ACP] + H2O [RHEA:13097]
  (3R)-hydroxydecanoyl-[ACP] = (2E)-decenoyl-[ACP] + H2O [RHEA:41860]
  a (3R)-hydroxyacyl-[ACP] + NADP(+) = a 3-oxoacyl-[ACP] + NADPH + H(+) [RHEA:17397]
  a fatty acyl-[ACP] + malonyl-[ACP] + H(+) = a 3-oxoacyl-[ACP] + holo-[ACP] + CO2 [RHEA:22836]
  hexanoyl-[ACP] + malonyl-[ACP] + H(+) = 3-oxooctanoyl-[ACP] + holo-[ACP] + CO2 [RHEA:41836]
  decanoyl-[ACP] + malonyl-[ACP] + H(+) = 3-oxododecanoyl-[ACP] + holo-[ACP] + CO2 [RHEA:41868]
  dodecanoyl-[ACP] + malonyl-[ACP] + H(+) = 3-oxotetradecanoyl-[ACP] + holo-[ACP] + CO2 [RHEA:41884]
  octanoyl-[ACP] + malonyl-[ACP] + H(+) = 3-oxodecanoyl-[ACP] + holo-[ACP] + CO2 [RHEA:41852]
  tetradecanoyl-[ACP] + malonyl-[ACP] + H(+) = 3-oxohexadecanoyl-[ACP] + holo-[ACP] + CO2 [RHEA:41900]
  butanoyl-[ACP] + malonyl-[ACP] + H(+) = 3-oxohexanoyl-[ACP] + holo-[ACP] + CO2 [RHEA:41820]
  a 2,3-saturated acyl-[ACP] + NADP(+) = a (2E)-enoyl-[ACP] + NADPH + H(+) [RHEA:22564]
  (3R)-hydroxyhexadecanoyl-[ACP] = (2E)-hexadecenoyl-[ACP] + H2O [RHEA:41908]
  3-oxohexadecanoyl-[ACP] + NADPH + H(+) = (3R)-hydroxyhexadecanoyl-[ACP] + NADP(+) [RHEA:41904]
  3-oxohexanoyl-[ACP] + NADPH + H(+) = (3R)-hydroxyhexanoyl-[ACP] + NADP(+) [RHEA:41824]
  hexadecanoyl-[ACP] + malonyl-[ACP] + H(+) = 3-oxooctadecanoyl-[ACP] + holo-[ACP] + CO2 [RHEA:41916]
  (3R)-hydroxybutanoyl-[ACP] = (2E)-butenoyl-[ACP] + H2O [RHEA:41808]
  (3R)-hydroxydodecanoyl-[ACP] = (2E)-dodecenoyl-[ACP] + H2O [RHEA:41876]
  (3R)-hydroxytetradecanoyl-[ACP] = (2E)-tetradecenoyl-[ACP] + H2O [RHEA:41892]
  3-oxooctanoyl-[ACP] + NADPH + H(+) = (3R)-hydroxyoctanoyl-[ACP] + NADP(+) [RHEA:41840]
  (3R)-hydroxyoctanoyl-[ACP] = (2E)-octenoyl-[ACP] + H2O [RHEA:41844]
  (2E)-butenoyl-[ACP] + NADPH + H(+) = butanoyl-[ACP] + NADP(+) [RHEA:41812]
  (3R)-hydroxyhexanoyl-[ACP] = (2E)-hexenoyl-[ACP] + H2O [RHEA:41828]
  3-oxodecanoyl-[ACP] + NADPH + H(+) = (3R)-hydroxydecanoyl-[ACP] + NADP(+) [RHEA:41856]
  3-oxobutanoyl-[ACP] + NADPH + H(+) = (3R)-hydroxybutanoyl-[ACP] + NADP(+) [RHEA:41804]
  tetradecanoyl-[ACP] + H2O = tetradecanoate + holo-[ACP] + H(+) [RHEA:30123]
  hexadecanoyl-[ACP] + H2O = hexadecanoate + holo-[ACP] + H(+) [RHEA:41932]
  3-oxooctadecanoyl-[ACP] + NADPH + H(+) = (3R)-hydroxyoctadecanoyl-[ACP] + NADP(+) [RHEA:41920]
  acetyl-[ACP] + malonyl-[ACP] + H(+) = 3-oxobutanoyl-[ACP] + holo-[ACP] + CO2 [RHEA:41800]
  3-oxotetradecanoyl-[ACP] + NADPH + H(+) = (3R)-hydroxytetradecanoyl-[ACP] + NADP(+) [RHEA:41888]
  holo-[ACP] + acetyl-CoA = acetyl-[ACP] + CoA [RHEA:41788]
  (2E)-hexenoyl-[ACP] + NADPH + H(+) = hexanoyl-[ACP] + NADP(+) [RHEA:41832]
  (2E)-hexadecenoyl-[ACP] + NADPH + H(+) = hexadecanoyl-[ACP] + NADP(+) [RHEA:41912]
  3-oxododecanoyl-[ACP] + NADPH + H(+) = (3R)-hydroxydodecanoyl-[ACP] + NADP(+) [RHEA:41872]
  (2E)-tetradecenoyl-[ACP] + NADPH + H(+) = tetradecanoyl-[ACP] + NADP(+) [RHEA:41896]
  (2E)-octadecenoyl-[ACP] + NADPH + H(+) = octadecanoyl-[ACP] + NADP(+) [RHEA:41928]
  (2E)-octenoyl-[ACP] + NADPH + H(+) = octanoyl-[ACP] + NADP(+) [RHEA:41848]
  (3R)-hydroxyoctadecanoyl-[ACP] = (2E)-octadecenoyl-[ACP] + H2O [RHEA:41924]
  (2E)-decenoyl-[ACP] + NADPH + H(+) = decanoyl-[ACP] + NADP(+) [RHEA:41864]
  (2E)-dodecenoyl-[ACP] + NADPH + H(+) = dodecanoyl-[ACP] + NADP(+) [RHEA:41880]
Member: 3-hydroxyacyl-[acyl-carrier-protein] dehydratase (EC 4.2.1.59); 3-oxoacyl-[acyl-carrier-protein] reductase (EC 1.1.1.100); beta-ketoacyl-[acyl-carrier-protein] synthase I (EC 2.3.1.41); enoyl-[acyl-carrier-protein] reductase (NADPH, Re-specific) (EC 1.3.1.39); enoyl-[acyl-carrier-protein] reductase (EC 1.3.1.104); oleoyl-[acyl-carrier-protein] hydrolase (EC 3.1.2.14); [acyl-carrier-protein] S-acetyltransferase (EC 2.3.1.38). Genes: ALC56_11105 (A0A195F360)
  a (3R)-hydroxyacyl-[ACP] = a (2E)-enoyl-[ACP] + H2O [RHEA:13097]
  (3R)-hydroxydecanoyl-[ACP] = (2E)-decenoyl-[ACP] + H2O [RHEA:41860]
  a (3R)-hydroxyacyl-[ACP] + NADP(+) = a 3-oxoacyl-[ACP] + NADPH + H(+) [RHEA:17397]
  a fatty acyl-[ACP] + malonyl-[ACP] + H(+) = a 3-oxoacyl-[ACP] + holo-[ACP] + CO2 [RHEA:22836]
  tetradecanoyl-[ACP] + malonyl-[ACP] + H(+) = 3-oxohexadecanoyl-[ACP] + holo-[ACP] + CO2 [RHEA:41900]
  octanoyl-[ACP] + malonyl-[ACP] + H(+) = 3-oxodecanoyl-[ACP] + holo-[ACP] + CO2 [RHEA:41852]
  dodecanoyl-[ACP] + malonyl-[ACP] + H(+) = 3-oxotetradecanoyl-[ACP] + holo-[ACP] + CO2 [RHEA:41884]
  hexanoyl-[ACP] + malonyl-[ACP] + H(+) = 3-oxooctanoyl-[ACP] + holo-[ACP] + CO2 [RHEA:41836]
  decanoyl-[ACP] + malonyl-[ACP] + H(+) = 3-oxododecanoyl-[ACP] + holo-[ACP] + CO2 [RHEA:41868]
  butanoyl-[ACP] + malonyl-[ACP] + H(+) = 3-oxohexanoyl-[ACP] + holo-[ACP] + CO2 [RHEA:41820]
  a 2,3-saturated acyl-[ACP] + NADP(+) = a (2E)-enoyl-[ACP] + NADPH + H(+) [RHEA:22564]
  (3R)-hydroxyhexadecanoyl-[ACP] = (2E)-hexadecenoyl-[ACP] + H2O [RHEA:41908]
  (3R)-hydroxyhexanoyl-[ACP] = (2E)-hexenoyl-[ACP] + H2O [RHEA:41828]
  3-oxodecanoyl-[ACP] + NADPH + H(+) = (3R)-hydroxydecanoyl-[ACP] + NADP(+) [RHEA:41856]
  (3R)-hydroxytetradecanoyl-[ACP] = (2E)-tetradecenoyl-[ACP] + H2O [RHEA:41892]
  (3R)-hydroxydodecanoyl-[ACP] = (2E)-dodecenoyl-[ACP] + H2O [RHEA:41876]
  3-oxooctanoyl-[ACP] + NADPH + H(+) = (3R)-hydroxyoctanoyl-[ACP] + NADP(+) [RHEA:41840]
  (3R)-hydroxybutanoyl-[ACP] = (2E)-butenoyl-[ACP] + H2O [RHEA:41808]
  3-oxohexanoyl-[ACP] + NADPH + H(+) = (3R)-hydroxyhexanoyl-[ACP] + NADP(+) [RHEA:41824]
  hexadecanoyl-[ACP] + malonyl-[ACP] + H(+) = 3-oxooctadecanoyl-[ACP] + holo-[ACP] + CO2 [RHEA:41916]
  3-oxohexadecanoyl-[ACP] + NADPH + H(+) = (3R)-hydroxyhexadecanoyl-[ACP] + NADP(+) [RHEA:41904]
  (2E)-butenoyl-[ACP] + NADPH + H(+) = butanoyl-[ACP] + NADP(+) [RHEA:41812]
  (3R)-hydroxyoctanoyl-[ACP] = (2E)-octenoyl-[ACP] + H2O [RHEA:41844]
  3-oxobutanoyl-[ACP] + NADPH + H(+) = (3R)-hydroxybutanoyl-[ACP] + NADP(+) [RHEA:41804]
  acetyl-[ACP] + malonyl-[ACP] + H(+) = 3-oxobutanoyl-[ACP] + holo-[ACP] + CO2 [RHEA:41800]
  3-oxotetradecanoyl-[ACP] + NADPH + H(+) = (3R)-hydroxytetradecanoyl-[ACP] + NADP(+) [RHEA:41888]
  (2E)-octenoyl-[ACP] + NADPH + H(+) = octanoyl-[ACP] + NADP(+) [RHEA:41848]
  (3R)-hydroxyoctadecanoyl-[ACP] = (2E)-octadecenoyl-[ACP] + H2O [RHEA:41924]
  (2E)-hexenoyl-[ACP] + NADPH + H(+) = hexanoyl-[ACP] + NADP(+) [RHEA:41832]
  (2E)-hexadecenoyl-[ACP] + NADPH + H(+) = hexadecanoyl-[ACP] + NADP(+) [RHEA:41912]
  tetradecanoyl-[ACP] + H2O = tetradecanoate + holo-[ACP] + H(+) [RHEA:30123]
  holo-[ACP] + acetyl-CoA = acetyl-[ACP] + CoA [RHEA:41788]
  3-oxooctadecanoyl-[ACP] + NADPH + H(+) = (3R)-hydroxyoctadecanoyl-[ACP] + NADP(+) [RHEA:41920]
  hexadecanoyl-[ACP] + H2O = hexadecanoate + holo-[ACP] + H(+) [RHEA:41932]
  (2E)-tetradecenoyl-[ACP] + NADPH + H(+) = tetradecanoyl-[ACP] + NADP(+) [RHEA:41896]
  (2E)-octadecenoyl-[ACP] + NADPH + H(+) = octadecanoyl-[ACP] + NADP(+) [RHEA:41928]
  3-oxododecanoyl-[ACP] + NADPH + H(+) = (3R)-hydroxydodecanoyl-[ACP] + NADP(+) [RHEA:41872]
  (2E)-decenoyl-[ACP] + NADPH + H(+) = decanoyl-[ACP] + NADP(+) [RHEA:41864]
  (2E)-dodecenoyl-[ACP] + NADPH + H(+) = dodecanoyl-[ACP] + NADP(+) [RHEA:41880]
Member: very-long-chain (3R)-3-hydroxyacyl-CoA dehydratase (EC 4.2.1.134). Genes: ALC56_11467 (A0A195F1B2), ALC56_04922 (A0A195FJN5)
  a very-long-chain (3R)-3-hydroxyacyl-CoA = a very-long-chain (2E)-enoyl-CoA + H2O [RHEA:45812]
Other members. Genes: ALC56_00443 (A0A195FXN2)
